Protoheme biosynthesis in Natronolimnobius baerhuensis

Class: Porphyrin-containing compound metabolism. Proteins placed by automatic annotation (unreviewed entries).

Sub-pathway: protoheme from protoporphyrin-IX
Step 1 of 1: protoporphyrin ferrochelatase (EC 4.98.1.1). Genes: hemH (B2G88_05485, A0A202ED88)
  heme b + 2 H(+) = protoporphyrin IX + Fe(2+) [RHEA:22584]
